Pathway: lactose degradation pathway
Species: Canis lupus familiaris
Database: Rat Genome Database Pathway Ontology annotations
Description: The breaking down of lactose to its constituent sugars.
Identifier: PW:0001364
Parent terms: is a lactose metabolic pathway
Evidence codes: ISO sequence orthology

Genes annotated directly: ISO from SMPDB (11):
ATP1A3 SLC2A2 FXYD2 ATP1A4 ATP1B2 ATP1B4 ATP1B3 LCT ATP1A1 SLC5A1 ATP1B1
